DUMP biosynthesis in Ramlibacter agri

Class: Pyrimidine metabolism. Proteins placed by automatic annotation (unreviewed entries).

Sub-pathway: dUMP from dCTP (dUTP route)
Step 1 of 2: dCTP deaminase (EC 3.5.4.13). Genes: dcd (HHL11_08020, A0A848H288)
  dCTP + H2O + H(+) = dUTP + NH4(+) [RHEA:22680]
Step 2 of 2: dUTP diphosphatase (EC 3.6.1.23). Genes: dut (HHL11_21575, A0A848H758)
  dUTP + H2O = dUMP + diphosphate + H(+) [RHEA:10248]
